A KEGG organism pathway
Organism: Oncorhynchus clarkii lewisi (westslope cutthroat trout) (Eukaryotes > Animals > Fishes > other Teleostei)
Genes are placed on KEGG's reference pathway by orthology. The organism may not use every step.

## Genes
- polr1a (139391219): DNA-directed RNA polymerase I subunit RPA1 [K02999; EC 2.7.7.6]
- polr1h (139373855): DNA-directed RNA polymerase I subunit RPA12 [K03000]
- polr1b (139410014): DNA-directed RNA polymerase I subunit RPA2 [K03002; EC 2.7.7.6]
- 139379027: DNA-directed RNA polymerase II subunit RPB1-like [K03006; EC 2.7.7.6]
- polr2a (139416152): DNA-directed RNA polymerase II subunit RPB1 isoform X1 [K03006; EC 2.7.7.6]
- polr2j (139422023): DNA-directed RNA polymerase II subunit RPB11 [K03008]
- 139366307: DNA-directed RNA polymerase II subunit RPB2 [K03010; EC 2.7.7.6]
- polr2b (139390981): DNA-directed RNA polymerase II subunit RPB2 [K03010; EC 2.7.7.6]
- polr2c (139389640): DNA-directed RNA polymerase II subunit RPB3 [K03011]
- polr2d (139385877): DNA-directed RNA polymerase II subunit RPB4 [K03012]
- 139366095: DNA-directed RNA polymerase II subunit RPB7 [K03015]
- polr2h (139414819): DNA-directed RNA polymerases I, II, and III subunit RPABC3 [K03016]
- polr2i (139382706): DNA-directed RNA polymerase II subunit RPB9 [K03017]
- polr3a (139381645): DNA-directed RNA polymerase III subunit RPC1 isoform X1 [K03018; EC 2.7.7.6]
- 139413773: DNA-directed RNA polymerase III subunit RPC1-like isoform X1 [K03018; EC 2.7.7.6]
- polr3k (139364805): DNA-directed RNA polymerase III subunit RPC11 [K03019]
- polr1d (139366608): DNA-directed RNA polymerases I and III subunit RPAC2 [K03020]
- polr3b (139373814): DNA-directed RNA polymerase III subunit RPC2 [K03021; EC 2.7.7.6]
- polr3c (139421032): DNA-directed RNA polymerase III subunit RPC3 [K03023]
- 139381408: DNA-directed RNA polymerase III subunit RPC4-like [K03026]
- polr1c (139381484): DNA-directed RNA polymerases I and III subunit RPAC1 [K03027]
- 139411477: DNA-directed RNA polymerase II subunit GRINL1A [K21987]
- crcp (139392519): DNA-directed RNA polymerase III subunit RPC9 [K25304]

This pathway is RNA polymerase - Oncorhynchus clarkii lewisi (westslope cutthroat trout).
KEGG pathway ocla03020
Class: Genetic Information Processing > Transcription
